A KEGG organism pathway
Organism: Andreesenella acetica (Prokaryotes > Bacteria > Clostridia > Andreesenella)
Derived from the reference map by orthology, which does not show that the pathway is active here.

Reactions:
- Hydrogen selenide => Selenophosphoric acid. ATP + Hydrogen selenide + H2O <=> AMP + Selenophosphoric acid + Orthophosphate (R03595, EC 2.7.9.3). Catalysed by selenide, water dikinase: selD (CACET_c16740).
- L-Seryl-tRNA(Sec) + Selenophosphoric acid => L-Selenocysteinyl-tRNA(Sec). L-Seryl-tRNA(Sec) + Selenophosphoric acid <=> L-Selenocysteinyl-tRNA(Sec) + Orthophosphate (R08219, EC 2.9.1.1). Catalysed by L-seryl-tRNA(Ser) seleniumtransferase: selA (CACET_c16760).
- Selenate => Adenylyl selenate. ATP + Selenate <=> Diphosphate + Adenylyl selenate (R04929, EC 2.7.7.4). Catalysed by bifunctional enzyme CysN/CysC: cysNC (CACET_c13400); sulfate adenylyltransferase subunit 2: cysD1 (CACET_c13390).
- L-Selenocysteine => L-Selenocystathionine. O-Phosphorylhomoserine + L-Selenocysteine <=> L-Selenocystathionine + Orthophosphate (R04944, EC 2.5.1.48). Catalysed by cystathionine gamma-synthase: mccB (CACET_c24670).
- L-Selenocystathionine => Selenohomocysteine. L-Selenocystathionine + H2O <=> Selenohomocysteine + Ammonia + Pyruvate (R04941, EC 4.4.1.13). Catalysed by cysteine-S-conjugate beta-lyase: metC (CACET_c24660).
- Selenohomocysteine => L-Selenomethionine. Selenohomocysteine + 5-Methyltetrahydropteroyltri-L-glutamate <=> L-Selenomethionine + Tetrahydropteroyltri-L-glutamate (R09365, EC 2.1.1.13). Catalysed by 5-methyltetrahydrofolate--homocysteine methyltransferase: metH1 (CACET_c06340).
- L-Selenomethionine => Selenomethionyl-tRNA(Met). ATP + L-Selenomethionine + tRNA(Met) <=> AMP + Diphosphate + Selenomethionyl-tRNA(Met) (R04773, EC 6.1.1.10). Catalysed by methionyl-tRNA synthetase: metG (CACET_c00830).
- L-Selenocysteine => L-Selenocystathionine. O-Succinyl-L-homoserine + L-Selenocysteine <=> L-Selenocystathionine + Succinate (R04946, EC 2.5.1.48). Catalysed by cystathionine gamma-synthase: mccB.
- Selenite => Hydrogen selenide. Hydrogen selenide + 3 NADP+ + 3 H2O <=> Selenite + 3 NADPH + 5 H+ (R03596, EC 1.8.1.9). Catalysed by thioredoxin reductase (NADPH): trxB (CACET_c12260).
- Methylselenic acid => Methaneselenol. 2 NADPH + 2 H+ + Methylselenic acid <=> 2 NADP+ + 2 H2O + Methaneselenol (R09372, EC 1.8.1.9). Catalysed by thioredoxin reductase (NADPH): trxB.

The pathway described above: Selenocompound metabolism - Andreesenella acetica
KEGG pathway cace00450
Class: Metabolism > Metabolism of other amino acids
